Organism: Fusarium venenatum. Proteins placed by automatic annotation (unreviewed entries).

Other members. Genes: A0A2L2SW51, A0A2L2SW77, A0A2L2SYN7, A0A2L2T2J8, A0A2L2T9N7, A0A2L2TA42, A0A2L2TGB2, A0A2L2TJA4, A0A2L2TJB3, A0A2L2TPL5, A0A2L2TQ30, A0A2L2TQM0, A0A2L2TRJ2, A0A2L2TS15, A0A2L2TVF7, A0A2L2TXE4

Pathway: cellulose degradation (glycan metabolism) in Fusarium venenatum.
